Organism: Manihot esculenta
Source: MapMan bin assignment (MapMan store resource 540)

Genes assigned to this bin (1):
- LOC110603654 (UPF0051 protein ABCI8, chloroplastic)

MapMan bin: Coenzyme metabolism > iron-sulfur cluster assembly machinery > plastidial SUF system > assembly phase > SUF-BCD scaffold complex > component SUF-B
Identifier: 7.11.1.1.1.1
Parent bin: Coenzyme metabolism > iron-sulfur cluster assembly machinery > plastidial SUF system > assembly phase > SUF-BCD scaffold complex
